Histidine metabolism in Cynoglossus semilaevis
Subsystem of 244447 (GEMsforTrophicLevels), a genome-scale metabolic model of Cynoglossus semilaevis. It holds 19 reactions and 56 genes.

reaction | equation | compartment | EC | gene rule | PMID
HMR_4607: Hydrolysis of homocarnosine | H2O + homocarnosine -> 4-aminobutyrate + histidine | cytosol | 3.4.13.18, 3.4.13.20 | cndp2 | 2334521, 4026801
HMR_4428 | H+ + histidine -> CO2 + histamine | cytosol | 4.1.1.22, 4.1.1.28 | hdc or ddc | 11513473, 6778871
HMR_4429 | histamine + SAM -> H+ + N-methylhistamine + SAH | cytosol | 2.1.1.8 | hnmt | -
HMR_4430 | H2O + N-methylhistamine + O2 -> H+ + H2O2 + methylimidazole-acetaldehyde + NH3 | cytosol | 1.4.3.4 | maoa or aoc1 or LOC103393526 | -
HMR_4431 | H2O + methylimidazole-acetaldehyde + NAD+ -> 2 H+ + methylimidazoleacetic acid + NADH | cytosol | 1.2.1.5 | aldh3a2a or aldh1a3 or aldh9a1b or ENSCSEG00000013193 or aldh3b1 or aldh3b4 or aldh3a2b | -
HMR_8783 | H2O + histamine + O2 -> H+ + H2O2 + imidazole-4-acetaldehyde + NH3 | cytosol | 1.4.3.6, 1.4.3.21, 1.4.3.22 | aoc1 or LOC103393526 | -
HMR_8784 | H2O + imidazole-4-acetaldehyde + NAD+ -> 2 H+ + imidazole-4-acetate + NADH | cytosol | 1.2.1.3 | LOC103398401 or aldh3a2a or LOC103377642 or LOC103388719 or aldh9a1b or aldh7a1 or aldh3a2b | -
HMR_4437 | histidine -> H+ + NH3 + urocanate | cytosol | 4.3.1.3 | hal | 9432011
HMR_4712 | H2O + urocanate -> 4-imidazolone-5-propanoate | cytosol | 4.2.1.49 | uroc1 | 14702039
HMR_4660 | 4-imidazolone-5-propanoate + H2O -> H+ + N-formimino-L-glutamate | cytosol | 3.5.2.7 | amdhd1 | 13739526, 13914653
HMR_4658 | 5-formiminotetrahydrofolate + glutamate <-> H+ + N-formimino-L-glutamate + THF | cytosol | 2.1.2.5 | ftcd | 10773664, 13672973, 14697341, 15272307, 7050870, 9677387
HMR_5337 | GSH + urocanate <-> S-[2-carboxy-1-(1H-imidazol-4-yl)ethyl]glutathione | cytosol | 2.5.1.- | LOC103388088 or tyw2 or ubiad1 or arid4b or cox10 | 11669511
HMR_5336 | 2 H2O + S-[2-carboxy-1-(1H-imidazol-4-yl)ethyl]glutathione <-> glutamate + glycine + S-[2-carboxy-1-(1H-imidazol-4-yl)ethyl]-L-cysteine | cytosol | 3.5.1.- | sirt5 or LOC103383512 or macrod1 or sirt3 or macrod2 or sirt7 or LOC103396282 or ntan1 or acer3 or sirt6 or LOC103386497 or ENSCSEG00000014876 or sirt1 | -
HMR_5338 | acetyl-CoA + S-[2-carboxy-1-(1H-imidazol-4-yl)ethyl]-L-cysteine -> CoA + H+ + N-acetyl-S-[2-carboxy-1-(1H-imidazol-4-yl)ethyl]-L-cysteine | cytosol | 2.3.1.199 | elovl6 or LOC103387155 or LOC103387156 or elovl4a or elovl5 or LOC103397061 or elovl1a or elovl7a or LOC103398846 or LOC103380776 or elovl1b | 8898873, 11669511
HMR_5339 | H2O + N-acetyl-S-[2-carboxy-1-(1H-imidazol-4-yl)ethyl]-L-cysteine <-> acetate + S-[2-carboxy-1-(1H-imidazol-4-yl)ethyl]-L-cysteine | cytosol | 3.5.1.- | sirt5 or LOC103383512 or macrod1 or sirt3 or macrod2 or sirt7 or LOC103396282 or ntan1 or acer3 or sirt6 or LOC103386497 or ENSCSEG00000014876 or sirt1 | 11669511, 8898873
HMR_5340 | H2O + S-[2-carboxy-1-(1H-imidazol-4-yl)ethyl]-L-cysteine -> NH4+ + S-[2-carboxy-1-(1H-imidazol-4-yl)ethyl]-3-thiolactate | cytosol | 3.5.1.- | sirt5 or LOC103383512 or macrod1 or sirt3 or macrod2 or sirt7 or LOC103396282 or ntan1 or acer3 or sirt6 or LOC103386497 or ENSCSEG00000014876 or sirt1 | 11669511
3MHISc: Formation of Methyl-Histidine | histidine + SAM <-> H+ + SAH + 3-Methylhistidine | cytosol | 2.1.1.- | - | 21962087
HMR_4426 | acetylcarnosine + CoA + H+ <-> acetyl-CoA + carnosine | cytosol | 2.3.1.88 | naa10 or naa30 or naa20 or naa15b or naa60 | 9916263, 11390029, 1127438
HMR_8786 | H2O + imidazole-4-acetaldehyde + NAD+ -> 2 H+ + imidazole-4-acetate + NADH | mitochondria | 1.2.1.4, 1.2.1.5 | aldh3a2a or LOC103388719 or aldh9a1b or aldh7a1 or aldh3a2b | -

Genes: cndp2, naa10, naa30, naa20, naa15b, naa60, hdc, ddc, hnmt, maoa, aoc1, LOC103393526, aldh3a2a, aldh1a3, aldh9a1b, ENSCSEG00000013193, aldh3b1, aldh3b4, aldh3a2b, hal, ftcd, amdhd1, uroc1, sirt5, LOC103383512, macrod1, sirt3, macrod2, sirt7, LOC103396282, ntan1, acer3, sirt6, LOC103386497, ENSCSEG00000014876, sirt1, LOC103388088, tyw2, ubiad1, arid4b, cox10, elovl6, LOC103387155, LOC103387156, elovl4a, elovl5, LOC103397061, elovl1a, elovl7a, LOC103398846, LOC103380776, elovl1b, LOC103398401, LOC103377642, LOC103388719, aldh7a1